Fatty Acid Metabolism in Jiangella muralis DSM 45357
Subsystem of EMBL GEMs Jiangella muralis DSM 45357, a genome-scale metabolic model of Jiangella muralis DSM 45357. It holds 3 reactions and 2 genes.
The model file names no subsystems; reactions are grouped by the subsystem or pathway that their identifiers have in BiGG, VMH, KEGG or MetaCyc, so a group may be only a fragment of its pathway.

1. Palmitoyl CoA desaturase  n C160CoA   n C161CoA (DESAT16), EC 1.14.19.1
   H+ + NADPH + O2 + Palmitoyl-CoA (n-C16:0CoA) => 2 H2O + Hexadecenoyl-CoA (n-C16:1CoA) + NADP+  (cytosol)
   Genes: WP_083459635.1

2. Fatty acid synthase  n C140 (FAS140), EC 2.3.1.85
   Dodecanoate (n-C12:0) + 3 H+ + Malonyl-CoA + 2 NADPH => CO2 + CoA + H2O + 2 NADP+ + Tetradecanoate (n-C14:0)  (cytosol)
   Genes: WP_053205569.1

3. FAS200
   3 H+ + Malonyl-CoA + 2 NADPH + Octadecanoate (n-C18:0) => CO2 + CoA + H2O + 2 NADP+ + Arachidic acid  (cytosol)